Organism: Fusarium nygamai. Proteins placed by automatic annotation (unreviewed entries).

Sub-pathway: phenylpyruvate from prephenate
Step 1 of 1: prephenate dehydratase (EC 4.2.1.51). Genes: FNYG_04924 (A0A2K0WHZ3)
  prephenate + H(+) = 3-phenylpyruvate + CO2 + H2O [RHEA:21648]

Pathway: L-phenylalanine biosynthesis (amino-acid biosynthesis) in Fusarium nygamai.
